DNA replication - Paenibacillus riograndensis
KEGG pathway pri03030
Organism: Paenibacillus riograndensis (Prokaryotes > Bacteria > Bacilli > Paenibacillus)
The steps and any description are KEGG's general ones. This genome's genes are matched to them by orthology.
Class: Genetic Information Processing > Replication and repair

A complex network of interacting proteins and enzymes is required for DNA replication. Generally, DNA replication follows a multistep enzymatic pathway. At the DNA replication fork, a DNA helicase (DnaB or MCM complex) precedes the DNA synthetic machinery and unwinds the duplex parental DNA in cooperation with the SSB or RPA. On the leading strand, replication occurs continuously in a 5 to 3 direction, whereas on the lagging strand, DNA replication occurs discontinuously by synthesis and joining of short Okazaki fragments. In prokaryotes, the leading strand replication apparatus consists of a DNA polymerase (pol III core), a sliding clamp (beta), and a clamp loader (gamma delta complex). The DNA primase (DnaG) is needed to form RNA primers. Normally, during replication of the lagging-strand DNA template, an RNA primer is removed either by an RNase H or by the 5 to 3 exonuclease activity of DNA pol I, and the DNA ligase joins the Okazaki fragments. In eukaryotes, three DNA polymerases (alpha, delta, and epsilon) have been identified. DNA primase forms a permanent complex with DNA polymerase alpha. PCNA and RFC function as a clamp and a clamp loader. FEN 1 and RNase H1 remove the RNA from the Okazaki fragments and DNA ligase I joins the DNA.

## Genes
  ligA2 (PRIO_6182): DNA ligase 2 [K01972; EC 6.5.1.2]
  dnaC (PRIO_6790): replicative DNA helicase [K02314; EC 5.6.2.3]
  dnaG (PRIO_5175): DNA primase [K02316; EC 2.7.7.101]
  polA (PRIO_2362): DNA-directed DNA polymerase [K02335; EC 2.7.7.7]
  PRIO_2334: DNA polymerase III subunit alpha [K02337; EC 2.7.7.7]
  dnaN (PRIO_0002): DNA polymerase III subunit beta [K02338; EC 2.7.7.7]
  PRIO_5235: DNA polymerase III, delta subunit [K02340; EC 2.7.7.7]
  PRIO_0021: DNA polymerase III, delta prime subunit [K02341; EC 2.7.7.7]
  PRIO_1643: DNA polymerase III subunit epsilon [K02342; EC 2.7.7.7]
  PRIO_2564: hypothetical protein [K02342; EC 2.7.7.7]
  dnaX (PRIO_0125): DNA polymerase III subunits gamma/tau [K02343; EC 2.7.7.7]
  PRIO_6800: single-strand binding protein [K03111]
  PRIO_4782: ribonuclease HI [K03469; EC 3.1.26.4]
  rnhB (PRIO_4096): ribonuclease HII [K03470; EC 3.1.26.4]
  polC (PRIO_4034): DNA polymerase III PolC-type [K03763; EC 2.7.7.7]
